EMBL GEMs Thioclava indica DT23 4: Glutamate metabolism
Organism: Thioclava indica DT23 4
4 reactions and 7 genes.
The model file names no subsystems; reactions are grouped by the subsystem or pathway that their identifiers have in BiGG, VMH, KEGG or MetaCyc, so a group may be only a fragment of its pathway.

1. Glutamine synthetase (GLNS), EC 6.3.1.2
   ATP + L-Glutamate + Ammonium -> ADP + L-Glutamine + H+ + Phosphate  (cytosol)
   Genes: WP_038130851.1 or WP_038131195.1 or WP_038131681.1

2. Glutamate synthase (NADPH) (GLUSy), EC 1.4.1.13
   2-Oxoglutarate + L-Glutamine + H+ + Nicotinamide adenine dinucleotide phosphate - reduced -> 2 L-Glutamate + Nicotinamide adenine dinucleotide phosphate  (cytosol)
   Genes: WP_038128424.1 and WP_038128430.1

3. Glutamate Decarboxylase (GLUDC), EC 4.1.1.15
   L-Glutamate + H+ -> 4-Aminobutanoate + CO2  (cytosol)
   Genes: WP_038132533.1

4. Glutamate dehydrogenase (NADP) (GLUDy), EC 1.4.1.4
   L-Glutamate + H2O + Nicotinamide adenine dinucleotide phosphate <-> 2-Oxoglutarate + H+ + Nicotinamide adenine dinucleotide phosphate - reduced + Ammonium  (cytosol)
   Genes: WP_038132793.1